A KEGG organism pathway
Organism: Nitrosospira multiformis (Prokaryotes > Bacteria > Betaproteobacteria > Nitrosospira)
Genes are placed on KEGG's reference pathway by orthology. The organism may not use every step.

Reaction sequence 1
1. D-Fructose 6-phosphate => D-Glucosamine 6-phosphate. L-Glutamine + D-Fructose 6-phosphate <=> L-Glutamate + D-Glucosamine 6-phosphate (R00768, EC 2.6.1.16). Catalysed by glutamine---fructose-6-phosphate transaminase (isomerizing): Nmul_A0313.
2. D-Glucosamine 6-phosphate <=> alpha-D-Glucosamine 1-phosphate. alpha-D-Glucosamine 1-phosphate <=> D-Glucosamine 6-phosphate (R02060, EC 5.4.2.10). Catalysed by phosphoglucosamine mutase: Nmul_A0485.
3. alpha-D-Glucosamine 1-phosphate => N-Acetyl-alpha-D-glucosamine 1-phosphate. Acetyl-CoA + alpha-D-Glucosamine 1-phosphate <=> CoA + N-Acetyl-alpha-D-glucosamine 1-phosphate (R05332, EC 2.3.1.157). Catalysed by bifunctional UDP-N-acetylglucosamine pyrophosphorylase / glucosamine-1-phosphate N-acetyltransferase: Nmul_A0312.
4. N-Acetyl-alpha-D-glucosamine 1-phosphate => UDP-N-acetyl-alpha-D-glucosamine. UTP + N-Acetyl-alpha-D-glucosamine 1-phosphate <=> Diphosphate + UDP-N-acetyl-alpha-D-glucosamine (R00416, EC 2.7.7.23). Catalysed by bifunctional UDP-N-acetylglucosamine pyrophosphorylase / glucosamine-1-phosphate N-acetyltransferase: Nmul_A0312.
5. UDP-N-acetyl-alpha-D-glucosamine => UDP-N-acetyl-3-(1-carboxyvinyl)-D-glucosamine. Phosphoenolpyruvate + UDP-N-acetyl-alpha-D-glucosamine <=> UDP-N-acetyl-3-(1-carboxyvinyl)-D-glucosamine + Orthophosphate (R00660, EC 2.5.1.7). Catalysed by UDP-N-acetylglucosamine 1-carboxyvinyltransferase: Nmul_A0886.
6. UDP-N-acetyl-3-(1-carboxyvinyl)-D-glucosamine => UDP-N-acetylmuramate. UDP-N-acetylmuramate + NAD+ <=> UDP-N-acetyl-3-(1-carboxyvinyl)-D-glucosamine + NADH + H+ (R03191, EC 1.3.1.98). Catalysed by UDP-N-acetylmuramate dehydrogenase: Nmul_A2492. Alternatively: UDP-N-acetylmuramate + NADP+ <=> UDP-N-acetyl-3-(1-carboxyvinyl)-D-glucosamine + NADPH + H+ (R03192, EC 1.3.1.98). Catalysed by UDP-N-acetylmuramate dehydrogenase: Nmul_A2492.

Reaction sequence 2
1. 1,6-Anhydro-N-acetyl-beta-muramate => N-Acetylmuramic acid 6-phosphate. ATP + 1,6-Anhydro-N-acetyl-beta-muramate + H2O <=> ADP + N-Acetylmuramic acid 6-phosphate (R12755, EC 2.7.1.170). Catalysed by anhydro-N-acetylmuramic acid kinase: Nmul_A0555.
2. N-Acetylmuramic acid 6-phosphate => N-Acetylmuramate. N-Acetylmuramic acid 6-phosphate + H2O <=> N-Acetylmuramate + Orthophosphate (R11785, EC 3.1.3.105). Catalysed by N-acetyl-D-muramate 6-phosphate phosphatase: Nmul_A2185.
3. N-Acetylmuramate => N-Acetylmuramic acid alpha-1-phosphate. N-Acetylmuramate + ATP <=> N-Acetylmuramic acid alpha-1-phosphate + ADP (R11024, EC 2.7.1.221). Catalysed by N-acetylmuramate 1-kinase: Nmul_A0126.
4. N-Acetylmuramic acid alpha-1-phosphate => UDP-N-acetylmuramate. N-Acetylmuramic acid alpha-1-phosphate + UTP <=> UDP-N-acetylmuramate + Diphosphate (R11025, EC 2.7.7.99). Catalysed by N-acetyl-alpha-D-muramate 1-phosphate uridylyltransferase: Nmul_A0127.

Reaction sequence 3
1. alpha-D-Glucose => alpha-D-Glucose 6-phosphate. ATP + alpha-D-Glucose <=> ADP + alpha-D-Glucose 6-phosphate (R01786, EC 2.7.1.2). Catalysed by glucokinase: Nmul_A1872.
2. alpha-D-Glucose 6-phosphate <=> D-Glucose 1-phosphate. D-Glucose 1-phosphate <=> alpha-D-Glucose 6-phosphate (R00959, EC 5.4.2.2). Catalysed by phosphoglucomutase: Nmul_A0467; phosphomannomutase / phosphoglucomutase: Nmul_A1062.
3. D-Glucose 1-phosphate <=> UDP-glucose. UTP + D-Glucose 1-phosphate <=> Diphosphate + UDP-glucose (R00289, EC 2.7.7.9). Catalysed by UTP--glucose-1-phosphate uridylyltransferase: Nmul_A0648, Nmul_A0680.

Reaction sequence 4
1. D-Fructose 6-phosphate <=> D-Mannose 6-phosphate. D-Mannose 6-phosphate <=> D-Fructose 6-phosphate (R00772, EC 5.3.1.8). Catalysed by mannose-1-phosphate guanylyltransferase / mannose-6-phosphate isomerase: Nmul_A0261.
2. D-Mannose 6-phosphate <=> D-Mannose 1-phosphate (R01818, EC 5.4.2.8). Catalysed by phosphomannomutase / phosphoglucomutase: Nmul_A1062.
3. D-Mannose 1-phosphate <=> GDP-mannose. GTP + D-Mannose 1-phosphate <=> Diphosphate + GDP-mannose (R00885, EC 2.7.7.13). Catalysed by mannose-1-phosphate guanylyltransferase / mannose-6-phosphate isomerase: Nmul_A0261.

Reaction sequence 5
1. alpha-D-Galactose => alpha-D-Galactose 1-phosphate. ATP + alpha-D-Galactose <=> ADP + alpha-D-Galactose 1-phosphate (R01092, EC 2.7.1.6). Catalysed by galactokinase: Nmul_A1938.
2. alpha-D-Galactose 1-phosphate <=> UDP-alpha-D-galactose. UDP-glucose + alpha-D-Galactose 1-phosphate <=> D-Glucose 1-phosphate + UDP-alpha-D-galactose (R00955, EC 2.7.7.12). Catalysed by UDPglucose--hexose-1-phosphate uridylyltransferase: Nmul_A1939.

Further reactions
* UDP-glucose <=> UDP-alpha-D-galactose (R00291, EC 5.1.3.2). Catalysed by UDP-glucose 4-epimerase: Nmul_A0260, Nmul_A0427, Nmul_A2404.
* UDP-N-acetyl-alpha-D-glucosamine <=> UDP-N-acetyl-D-galactosamine (R00418, EC 5.1.3.7). Catalysed by UDP-N-acetylglucosamine/UDP-N-acetyl-alpha-D-glucosaminouronate 4-epimerase: Nmul_A0271.
* UDP-N-acetyl-alpha-D-glucosamine <=> UDP-N-acetyl-D-mannosamine (R00420, EC 5.1.3.14). Catalysed by UDP-N-acetylglucosamine 2-epimerase (non-hydrolysing): Nmul_A0259.
* N-Acetyl-D-glucosamine => N-Acetyl-alpha-D-glucosamine 1-phosphate. N-Acetyl-D-glucosamine + ATP <=> N-Acetyl-alpha-D-glucosamine 1-phosphate + ADP (R08968, EC 2.7.1.162, 2.7.1.-). Catalysed by N-acetylmuramate 1-kinase: Nmul_A0126.
* Chitobiose => N-Acetyl-D-glucosamine. Chitobiose + H2O <=> 2 N-Acetyl-D-glucosamine (R00022, EC 3.2.1.52). Catalysed by beta-N-acetylhexosaminidase: Nmul_A1761.
* alpha-D-Glucose 6-phosphate <=> beta-D-Fructose 6-phosphate (R02740, EC 5.3.1.9). Catalysed by glucose-6-phosphate isomerase: Nmul_A0469.
* alpha-D-Glucose 6-phosphate <=> D-Fructose 6-phosphate (R13199, EC 5.3.1.9). Catalysed by glucose-6-phosphate isomerase: Nmul_A0469.
* D-Glucose 1-phosphate <=> ADP-glucose. ATP + D-Glucose 1-phosphate <=> Diphosphate + ADP-glucose (R00948, EC 2.7.7.27). Catalysed by glucose-1-phosphate adenylyltransferase: Nmul_A0718.
* D-Glucose 1-phosphate => dTDP-glucose. dTTP + D-Glucose 1-phosphate <=> Diphosphate + dTDP-glucose (R02328, EC 2.7.7.24). Catalysed by glucose-1-phosphate thymidylyltransferase: Nmul_A0266.
* D-Mannose => D-Mannose 6-phosphate. Protein N(pi)-phospho-L-histidine + D-Mannose <=> Protein histidine + D-Mannose 6-phosphate (R02630, EC 2.7.1.191). Catalysed by mannose PTS system EIIA component: Nmul_A0218.
* D-Fructose => D-Fructose 6-phosphate. ATP + D-Fructose <=> ADP + D-Fructose 6-phosphate (R00760, EC 2.7.1.4). Catalysed by fructokinase: Nmul_A2268.

The pathway described above: Amino sugar and nucleotide sugar metabolism - Nitrosospira multiformis
KEGG pathway nmu00520
Class: Metabolism > Glycan biosynthesis and metabolism

Modules complete in this genome
* UDP-Glc biosynthesis, Glc => UDP-Glc (M00549)
* UDP-Gal biosynthesis, Gal => UDP-Gal (M00554)
* UDP-GlcNAc biosynthesis, prokaryotes, Fru-6P => UDP-GlcNAc (M00909)
* UDP-MurNAc biosynthesis, Fru-6P => UDP-MurNAc (M00995)
* UDP-MurNAc biosynthesis, anhMurNAc => UDP-MurNAc (M00996)
* GDP-Man biosynthesis, Fru-6P => GDP-Man (M01000)
